One subsystem of Gut microbiome atlas model msp_1245, a genome-scale metabolic model of Parvimonas sp. KA00067 (metagenomic species pangenome msp_1245): 3 reactions.
The model file names no subsystems; reactions are grouped by the subsystem or pathway that their identifiers have in BiGG, VMH, KEGG or MetaCyc, so a group may be only a fragment of its pathway.

reaction | equation | compartment | EC | gene rule | PMID
4-hydroxybenzoate,NADPH:oxygen oxidoreductase (1-hydroxylating, | NADPH + O2 + 2 H+ + 4-Hydroxybenzoate -> H2O + NADP + CO2 + Quinol | cytosol | 1.14.13.64 | - | -
Glutaconyl-1-CoA carboxy-lyase | H+ + Glutaconyl-1-CoA -> CO2 + Crotonyl-CoA | cytosol | 4.1.1.70 | - | -
4-Carboxymuconolactone carboxy-lyase | H+ + 4-Carboxymuconolactone <-> CO2 + 3-oxoadipate-enol-lactone | cytosol | 4.1.1.44 | - | -

Subsystem: Benzoate degradation